Organism: Photorhabdus stackebrandtii. Proteins placed by automatic annotation (unreviewed entries).

Sub-pathway: L-tryptophan from chorismate
Step 1 of 5: anthranilate synthase (EC 4.1.3.27). Genes: C5470_03925 (A0A7X5QJR3)
  chorismate + L-glutamine = anthranilate + pyruvate + L-glutamate + H(+) [RHEA:21732]
Step 2 of 5: anthranilate phosphoribosyltransferase (EC 2.4.2.18). Genes: trpD (C5470_03915, A0A7X5QJU8)
  N-(5-phospho-beta-D-ribosyl)anthranilate + diphosphate = 5-phospho-alpha-D-ribose 1-diphosphate + anthranilate [RHEA:11768]
Step 4 of 5: indole-3-glycerol-phosphate synthase (EC 4.1.1.48); phosphoribosylanthranilate isomerase (EC 5.3.1.24). Genes: trpC (C5470_03910, A0A7X5QJL6)
  1-(2-carboxyphenylamino)-1-deoxy-D-ribulose 5-phosphate + H(+) = (1S,2R)-1-C-(indol-3-yl)glycerol 3-phosphate + CO2 + H2O [RHEA:23476]
  N-(5-phospho-beta-D-ribosyl)anthranilate = 1-(2-carboxyphenylamino)-1-deoxy-D-ribulose 5-phosphate [RHEA:21540]
Step 5 of 5: tryptophan synthase (EC 4.2.1.20). Genes: trpA (C5470_03900, A0A7X5QJM6), trpB (C5470_03905, A0A7X5QJT5)
  (1S,2R)-1-C-(indol-3-yl)glycerol 3-phosphate + L-serine = D-glyceraldehyde 3-phosphate + L-tryptophan + H2O [RHEA:10532]

Pathway: L-tryptophan biosynthesis (amino-acid biosynthesis) in Photorhabdus stackebrandtii.
